# Tyrosine Biosynthesis (SMP0391482, PW327451)

Organism: Prevotella bivia DSM 20514
Category: Metabolite Pathway / Metabolic
Propagated by homology from SMP0000826

## Summary
Tyrosine is one of the amino acid used in protein synthesis. The tyrosine biosynthesis pathways is connected with the chorismate biosynthesis pathway. Chorismate biosynthesis produce the chorismate, which can further be converted to prephenate by T-protein. Combined with cofactor, NAD, prephenate has been further converted to 4-Hydroxyphenylpyruvic acid by T-protein with generated NADH and carbon dioxide. Tyrosine aminotransferase catalyzes 4-Hydroxyphenylpyruvic acid to tyrosine, and also converts glutamic acid to oxoglutaric acid. Tyrosine will be further catalyzed into various molecules such as 2-iminoacetate, p-Cresol, 5'Deoxyadenosine and L-Methionine; or it will be exported from cell via the lysine exporter.

## Genes in the diagram
PrebiDRAFT_0199

## Compounds and other labels in the diagram
2-iminoacetate; 4-Hydroxyphenylpyruvic acid; 5'-Deoxyadenosine; Carbon dioxide; Chorismate; Hydrogen Ion; L-Glutamic acid; L-Methionine; L-Tyrosine; NAD; NADH; NADP; NADPH; O-Phosphotyrosine; Oxoglutaric acid; p-Cresol; Phosphate; Prephenate; S-Adenosylmethionine; Water